Organism: Methanonatronarchaeum thermophilum. Proteins placed by automatic annotation (unreviewed entries).

Member: 7-carboxy-7-deazaguanine synthase (EC 4.3.99.3). Genes: queE (AMET1_0303, A0A1Y3GH08)
  6-carboxy-5,6,7,8-tetrahydropterin + H(+) = 7-carboxy-7-carbaguanine + NH4(+) [RHEA:27974]

Pathway: 7-cyano-7-deazaguanine biosynthesis (purine metabolism) in Methanonatronarchaeum thermophilum.
